Lipoic acid metabolism - Tachyglossus aculeatus (Australian echidna)
KEGG pathway tacu00785
Organism: Tachyglossus aculeatus (Australian echidna) (Eukaryotes > Animals > Mammals > Monotremata)
Derived from the reference map by orthology, which does not show that the pathway is active here.
Only part of this genome's gene assignments is listed here.
Class: Metabolism > Metabolism of cofactors and vitamins

## Pyruvate oxidation, pyruvate => acetyl-CoA (module M00307, complete in this genome)
1) Pyruvate + Thiamin diphosphate => 2-(alpha-Hydroxyethyl)thiamine diphosphate. Pyruvate + Thiamin diphosphate <=> 2-(alpha-Hydroxyethyl)thiamine diphosphate + CO2 (R00014, EC 1.2.4.1). Catalysed by pyruvate dehydrogenase E1 component subunit alpha: PDHA1 (119937518); pyruvate dehydrogenase E1 component subunit beta: PDHB (119950129).
2) 2-(alpha-Hydroxyethyl)thiamine diphosphate + Enzyme N6-(lipoyl)lysine <=> [Dihydrolipoyllysine-residue acetyltransferase] S-acetyldihydrolipoyllysine + Thiamin diphosphate (R03270, EC 1.2.4.1). Catalysed by pyruvate dehydrogenase E1 component subunit alpha: PDHA1; pyruvate dehydrogenase E1 component subunit beta: PDHB.
3) [Dihydrolipoyllysine-residue acetyltransferase] S-acetyldihydrolipoyllysine => Acetyl-CoA + Enzyme N6-(dihydrolipoyl)lysine. Acetyl-CoA + Enzyme N6-(dihydrolipoyl)lysine <=> CoA + [Dihydrolipoyllysine-residue acetyltransferase] S-acetyldihydrolipoyllysine (R02569, EC 2.3.1.12). Catalysed by pyruvate dehydrogenase E2 component (dihydrolipoyllysine-residue acetyltransferase): DLAT (119934744).
* Alternative to steps 1-3: Pyruvate => Acetyl-CoA. Pyruvate + CoA + NAD+ <=> Acetyl-CoA + CO2 + NADH + H+ (R00209, EC 1.2.1.104). Catalysed by pyruvate dehydrogenase E1 component subunit alpha: PDHA1; pyruvate dehydrogenase E1 component subunit beta: PDHB; dihydrolipoyl dehydrogenase: DLD (119920945); pyruvate dehydrogenase E2 component (dihydrolipoyllysine-residue acetyltransferase): DLAT.
4) Enzyme N6-(dihydrolipoyl)lysine <=> Enzyme N6-(lipoyl)lysine. Enzyme N6-(dihydrolipoyl)lysine + NAD+ <=> Enzyme N6-(lipoyl)lysine + NADH + H+ (R07618, EC 1.8.1.4). Catalysed by dihydrolipoyl dehydrogenase: DLD.

## Glycine cleavage system (module M00621, complete in this genome)
1) Glycine + Lipoylprotein <=> [Protein]-S8-aminomethyldihydrolipoyllysine + CO2 (R03425, EC 1.4.4.2). Catalysed by glycine cleavage system P protein (glycine dehydrogenase): GLDC (119948052).
2) [Protein]-S8-aminomethyldihydrolipoyllysine + Tetrahydrofolate <=> Dihydrolipoylprotein + 5,10-Methylenetetrahydrofolate + Ammonia (R04125, EC 2.1.2.10). Catalysed by glycine cleavage system T protein (aminomethyltransferase): AMT (119950205).
3) Dihydrolipoylprotein <=> Lipoylprotein. Dihydrolipoylprotein + NAD+ <=> Lipoylprotein + NADH + H+ (R03815, EC 1.8.1.4). Catalysed by dihydrolipoyl dehydrogenase: DLD.
4) From the substrate of step 2: Glycine + Tetrahydrofolate => Ammonia + 5,10-Methylenetetrahydrofolate. Glycine + Tetrahydrofolate + NAD+ <=> 5,10-Methylenetetrahydrofolate + Ammonia + CO2 + NADH + H+ (R01221, EC 1.4.1.27). Catalysed by glycine cleavage system P protein (glycine dehydrogenase): GLDC; dihydrolipoyl dehydrogenase: DLD; glycine cleavage system T protein (aminomethyltransferase): AMT; glycine cleavage system H protein: GCSH (119935175).

## Lipoic acid biosynthesis, animals and bacteria, octanoyl-ACP => dihydrolipoyl-H => dihydrolipoyl-E2 (module M00883, complete in this genome)
1) Octanoyl-[acp] => [Glycine cleavage system H]-N6-octanoyl-L-lysine. Octanoyl-[acp] + Glycine cleavage system H <=> [Glycine cleavage system H]-N6-octanoyl-L-lysine + Acyl-carrier protein (R12428, EC 2.3.1.181). Catalysed by lipoyl(octanoyl) transferase 2: LIPT2 (119949492).
2) [Glycine cleavage system H]-N6-octanoyl-L-lysine => Dihydrolipoylprotein. [Glycine cleavage system H]-N6-octanoyl-L-lysine + [Fe-S] cluster scaffold protein carrying a [4Fe-4S]2+ cluster + 2 S-Adenosyl-L-methionine + 2 Reduced [2Fe-2S] ferredoxin + 8 H+ <=> Dihydrolipoylprotein + [Fe-S] cluster scaffold protein + 2 Hydrogen sulfide + 4 Fe2+ + 2 L-Methionine + 2 5'-Deoxyadenosine + 2 Oxidized [2Fe-2S] ferredoxin (R12424, EC 2.8.1.8). Catalysed by lipoyl synthase: LIAS (119932811).
3) Dihydrolipoylprotein => Enzyme N6-(dihydrolipoyl)lysine. Dihydrolipoylprotein + Lipoyl-carrier protein E2 <=> Glycine cleavage system H + Enzyme N6-(dihydrolipoyl)lysine (R12432, EC 2.3.1.204). Catalysed by lipoyltransferase 1: LIPT1 (119937671).

## Lipoic acid biosynthesis, plants and bacteria, octanoyl-ACP => dihydrolipoyl-E2/H (module M00881, partly present)
1) Octanoyl-[acp] => [Lipoyl-carrier protein E2]-N6-octanoyl-L-lysine. Octanoyl-[acp] + Lipoyl-carrier protein E2 <=> [Lipoyl-carrier protein E2]-N6-octanoyl-L-lysine + Acyl-carrier protein (R12427, EC 2.3.1.181). Catalysed by lipoyltransferase 1: LIPT1.
2) [Lipoyl-carrier protein E2]-N6-octanoyl-L-lysine => Enzyme N6-(dihydrolipoyl)lysine. [Lipoyl-carrier protein E2]-N6-octanoyl-L-lysine + [Fe-S] cluster scaffold protein carrying a [4Fe-4S]2+ cluster + 2 S-Adenosyl-L-methionine + 2 Reduced [2Fe-2S] ferredoxin + 8 H+ <=> Enzyme N6-(dihydrolipoyl)lysine + [Fe-S] cluster scaffold protein + 2 Hydrogen sulfide + 4 Fe2+ + 2 L-Methionine + 2 5'-Deoxyadenosine + 2 Oxidized [2Fe-2S] ferredoxin (R12423, EC 2.8.1.8). Catalysed by lipoyl synthase: LIAS.
3) From the substrate of step 1: Octanoyl-[acp] => [Glycine cleavage system H]-N6-octanoyl-L-lysine. Reaction R12428 (LIPT2), as in step 1 of module M00883.
4) [Glycine cleavage system H]-N6-octanoyl-L-lysine => Dihydrolipoylprotein. Reaction R12424 (LIAS), as in step 2 of module M00883.

## Further reactions
* Links Enzyme N6-(dihydrolipoyl)lysine + 2-Methylpropanoyl-CoA and [Dihydrolipoyllysine-residue (2-methylpropanoyl)transferase] S-(2-methylpropanoyl)dihydrolipoyllysine. 2-Methylpropanoyl-CoA + Enzyme N6-(dihydrolipoyl)lysine <=> CoA + [Dihydrolipoyllysine-residue (2-methylpropanoyl)transferase] S-(2-methylpropanoyl)dihydrolipoyllysine (R02662, EC 2.3.1.168). Catalysed by 2-oxoisovalerate dehydrogenase E2 component (dihydrolipoyl transacylase): DBT (119927297).
* Links Enzyme N6-(dihydrolipoyl)lysine + (S)-2-Methylbutanoyl-CoA and [Dihydrolipoyllysine-residue (2-methylpropanoyl)transferase] S-(2-methylbutanoyl)dihydrolipoyllysine. (S)-2-Methylbutanoyl-CoA + Enzyme N6-(dihydrolipoyl)lysine <=> CoA + [Dihydrolipoyllysine-residue (2-methylpropanoyl)transferase] S-(2-methylbutanoyl)dihydrolipoyllysine (R03174, EC 2.3.1.168). Catalysed by 2-oxoisovalerate dehydrogenase E2 component (dihydrolipoyl transacylase): DBT.
* Links Enzyme N6-(dihydrolipoyl)lysine + 3-Methylbutanoyl-CoA and [Dihydrolipoyllysine-residue (2-methylpropanoyl)transferase] S-(3-methylbutanoyl)dihydrolipoyllysine. 3-Methylbutanoyl-CoA + Enzyme N6-(dihydrolipoyl)lysine <=> CoA + [Dihydrolipoyllysine-residue (2-methylpropanoyl)transferase] S-(3-methylbutanoyl)dihydrolipoyllysine (R04097, EC 2.3.1.168). Catalysed by 2-oxoisovalerate dehydrogenase E2 component (dihydrolipoyl transacylase): DBT.
* 2-Oxoglutarate + Thiamin diphosphate => 3-Carboxy-1-hydroxypropyl-ThPP. 2-Oxoglutarate + Thiamin diphosphate <=> 3-Carboxy-1-hydroxypropyl-ThPP + CO2 (R00621, EC 1.2.4.2). Catalysed by 2-oxoglutarate dehydrogenase E1 component: OGDHL (119925695), OGDH (119934044).
* 3-Carboxy-1-hydroxypropyl-ThPP + Enzyme N6-(lipoyl)lysine <=> [Dihydrolipoyllysine-residue succinyltransferase] S-succinyldihydrolipoyllysine + Thiamin diphosphate (R03316, EC 1.2.4.2). Catalysed by 2-oxoglutarate dehydrogenase E1 component: OGDHL, OGDH.
* Links Thiamin diphosphate + 3-Methyl-2-oxobutanoic acid and 2-Methyl-1-hydroxypropyl-ThPP. 3-Methyl-2-oxobutanoic acid + Thiamin diphosphate <=> 2-Methyl-1-hydroxypropyl-ThPP + CO2 (R07599, EC 1.2.4.4). Catalysed by 2-oxoisovalerate dehydrogenase E1 component subunit alpha: BCKDHA (119946204); 2-oxoisovalerate dehydrogenase E1 component subunit beta: BCKDHB (119940773).
* Links 2-Methyl-1-hydroxypropyl-ThPP + Enzyme N6-(lipoyl)lysine and Thiamin diphosphate + [Dihydrolipoyllysine-residue (2-methylpropanoyl)transferase] S-(2-methylpropanoyl)dihydrolipoyllysine. 2-Methyl-1-hydroxypropyl-ThPP + Enzyme N6-(lipoyl)lysine <=> [Dihydrolipoyllysine-residue (2-methylpropanoyl)transferase] S-(2-methylpropanoyl)dihydrolipoyllysine + Thiamin diphosphate (R07600, EC 1.2.4.4). Catalysed by 2-oxoisovalerate dehydrogenase E1 component subunit alpha: BCKDHA; 2-oxoisovalerate dehydrogenase E1 component subunit beta: BCKDHB.
* Links Thiamin diphosphate + 4-Methyl-2-oxopentanoate and 3-Methyl-1-hydroxybutyl-ThPP. 4-Methyl-2-oxopentanoate + Thiamin diphosphate <=> 3-Methyl-1-hydroxybutyl-ThPP + CO2 (R07601, EC 1.2.4.4). Catalysed by 2-oxoisovalerate dehydrogenase E1 component subunit alpha: BCKDHA; 2-oxoisovalerate dehydrogenase E1 component subunit beta: BCKDHB.
* Links 3-Methyl-1-hydroxybutyl-ThPP + Enzyme N6-(lipoyl)lysine and Thiamin diphosphate + [Dihydrolipoyllysine-residue (2-methylpropanoyl)transferase] S-(3-methylbutanoyl)dihydrolipoyllysine. 3-Methyl-1-hydroxybutyl-ThPP + Enzyme N6-(lipoyl)lysine <=> [Dihydrolipoyllysine-residue (2-methylpropanoyl)transferase] S-(3-methylbutanoyl)dihydrolipoyllysine + Thiamin diphosphate (R07602, EC 1.2.4.4). Catalysed by 2-oxoisovalerate dehydrogenase E1 component subunit alpha: BCKDHA; 2-oxoisovalerate dehydrogenase E1 component subunit beta: BCKDHB.
* Links Thiamin diphosphate + (S)-3-Methyl-2-oxopentanoic acid and 2-Methyl-1-hydroxybutyl-ThPP. (S)-3-Methyl-2-oxopentanoic acid + Thiamin diphosphate <=> 2-Methyl-1-hydroxybutyl-ThPP + CO2 (R07603, EC 1.2.4.4). Catalysed by 2-oxoisovalerate dehydrogenase E1 component subunit alpha: BCKDHA; 2-oxoisovalerate dehydrogenase E1 component subunit beta: BCKDHB.
* Links 2-Methyl-1-hydroxybutyl-ThPP + Enzyme N6-(lipoyl)lysine and Thiamin diphosphate + [Dihydrolipoyllysine-residue (2-methylpropanoyl)transferase] S-(2-methylbutanoyl)dihydrolipoyllysine. 2-Methyl-1-hydroxybutyl-ThPP + Enzyme N6-(lipoyl)lysine <=> [Dihydrolipoyllysine-residue (2-methylpropanoyl)transferase] S-(2-methylbutanoyl)dihydrolipoyllysine + Thiamin diphosphate (R07604, EC 1.2.4.4). Catalysed by 2-oxoisovalerate dehydrogenase E1 component subunit alpha: BCKDHA; 2-oxoisovalerate dehydrogenase E1 component subunit beta: BCKDHB.
* Thiamin diphosphate + 2-Oxoadipate => 4-Carboxy-1-hydroxybutyryl-ThPP. 2-Oxoadipate + Thiamin diphosphate <=> 4-Carboxy-1-hydroxybutyryl-ThPP + CO2 (R13166, EC 1.2.4.-). Catalysed by 2-oxoadipate dehydrogenase E1 component: DHTKD1 (119920935).
* 4-Carboxy-1-hydroxybutyryl-ThPP + Enzyme N6-(lipoyl)lysine <=> [Dihydrolipoyllysine-residue succinyltransferase] S-glutaryldihydrolipoyllysine + Thiamin diphosphate (R13167, EC 1.2.4.-). Catalysed by 2-oxoadipate dehydrogenase E1 component: DHTKD1.
* [Dihydrolipoyllysine-residue succinyltransferase] S-glutaryldihydrolipoyllysine => Enzyme N6-(dihydrolipoyl)lysine + Glutaryl-CoA. Glutaryl-CoA + Enzyme N6-(dihydrolipoyl)lysine <=> CoA + [Dihydrolipoyllysine-residue succinyltransferase] S-glutaryldihydrolipoyllysine (R02571, EC 2.3.1.61). Catalysed by 2-oxoglutarate dehydrogenase E2 component (dihydrolipoamide succinyltransferase): DLST (119944678).
* [Dihydrolipoyllysine-residue succinyltransferase] S-succinyldihydrolipoyllysine => Succinyl-CoA + Enzyme N6-(dihydrolipoyl)lysine. Succinyl-CoA + Enzyme N6-(dihydrolipoyl)lysine <=> CoA + [Dihydrolipoyllysine-residue succinyltransferase] S-succinyldihydrolipoyllysine (R02570, EC 2.3.1.61). Catalysed by 2-oxoglutarate dehydrogenase E2 component (dihydrolipoamide succinyltransferase): DLST.
* Lipoyl-AMP => Enzyme N6-(lipoyl)lysine. Lipoyl-AMP + Lipoyl-carrier protein E2 <=> Enzyme N6-(lipoyl)lysine + AMP (R12450). Catalysed by lipoyltransferase 1: LIPT1.

## Modules complete in this genome
* Glycine cleavage system (M00621)
* Pyruvate oxidation, pyruvate => acetyl-CoA (M00307)
* Lipoic acid biosynthesis, eukaryotes, octanoyl-ACP => dihydrolipoyl-H (M00882)
* Lipoic acid biosynthesis, animals and bacteria, octanoyl-ACP => dihydrolipoyl-H => dihydrolipoyl-E2 (M00883)
